Bacillus safensis PLA 1006
==========================

Carbohydrate-active enzymes of this genome, by CAZy family (locus or protein name [GenBank protein]).
Taxonomy ID: 561879
Lineage: cellular organisms; Bacteria; Bacillati; Bacillota; Bacilli; Caryophanales; Bacillaceae; Bacillus
Glycoside Hydrolases (GH) in 38 proteins; GlycosylTransferases (GT) in 35 proteins; Polysaccharide Lyases (PL) in 2 proteins; Carbohydrate Esterases (CE) in 11 proteins; Carbohydrate-Binding Modules (CBM) in 15 proteins

GH1
  O0R49_11750 [WAT79233.1]
  O0R49_19800 (BglA) [WAT82803.1]
  O0R49_19360 [WAT80656.1]
  O0R49_01420 [WAT81064.1]
  O0R49_19680 [WAT80717.1]
  O0R49_19745 [WAT80730.1]
  O0R49_19240 [WAT80632.1]
GH3
  O0R49_01005 [WAT80990.1]
GH4
  O0R49_09605 [WAT82589.1]
  O0R49_19060 [WAT80598.1]
  O0R49_03500 [WAT81448.1]
  O0R49_03530 [WAT81454.1]
GH5
  O0R49_08455 [WAT82369.1]
GH9+CBM3
  O0R49_08440 [WAT82366.1]
GH10
  O0R49_08450 [WAT82368.1]
GH11
  O0R49_10045 [WAT78909.1]
GH13
  O0R49_03845 (TreC) [WAT81516.1]
GH16
  O0R49_02785 [WAT81318.1]
GH23
  O0R49_10140 [WAT78928.1]
  O0R49_05975 [WAT81901.1]
GH28
  O0R49_16635 [WAT80134.1]
GH30
  O0R49_09590 [WAT82586.1]
GH32
  O0R49_18835 [WAT80555.1]
GH38
  O0R49_01445 (MngB) [WAT81069.1]
GH42
  O0R49_19600 [WAT80701.1]
GH43+CBM6
  O0R49_09595 [WAT82587.1]
GH43+CBM91
  O0R49_10065 [WAT78913.1]
GH48
  O0R49_08445 [WAT82367.1]
GH51
  O0R49_14195 [WAT79694.1]
GH53
  O0R49_19595 [WAT80700.1]
GH73
  O0R49_10755 [WAT79045.1]
  O0R49_17755 [WAT80346.1]
GH105
  O0R49_14950 [WAT79839.1]
GH126
  O0R49_02435 [WAT81257.1]
GH171
  O0R49_01000 [WAT80989.1]
GHnc
  O0R49_13430 [WAT79551.1]
  O0R49_15560 [WAT79932.1]
GT1
  O0R49_17150 [WAT80230.1]
GT2
  O0R49_03640 [WAT81476.1]
  O0R49_10395 [WAT78978.1]
  O0R49_17635 [WAT80324.1]
  O0R49_18795 [WAT80547.1]
  O0R49_15110 [WAT79869.1]
  O0R49_17840 [WAT80363.1]
  O0R49_02450 [WAT81260.1]
  O0R49_04195 [WAT81584.1]
  O0R49_03585 [WAT81465.1]
  O0R49_17425 [WAT80283.1]
  O0R49_18750 [WAT80539.1]
  O0R49_17090 [WAT80220.1]
  O0R49_17075 [WAT80217.1]
  O0R49_18570 [WAT80503.1]
GT4
  O0R49_17630 [WAT82787.1]
  O0R49_11060 (BshA) [WAT79102.1]
  O0R49_17660 [WAT80328.1]
  O0R49_17085 [WAT80219.1]
  O0R49_17095 [WAT80221.1]
GT26
  O0R49_17745 [WAT80345.1]
GT28
  O0R49_10560 [WAT79010.1]
  O0R49_07725 (MurG) [WAT82228.1]
GT51
  O0R49_05055 [WAT81727.1]
  O0R49_18470 [WAT80485.1]
  O0R49_15855 [WAT79986.1]
  O0R49_10995 [WAT79089.1]
GT119
  O0R49_15410 (RodA) [WAT79904.1]
  O0R49_15415 (FtsW) [WAT79905.1]
  O0R49_07720 (SpovE) [WAT82227.1]
  O0R49_18870 [WAT80562.1]
  O0R49_07530 (FtsW) [WAT82194.1]
GTnc
  O0R49_03590 [WAT81466.1]
  O0R49_03580 [WAT81464.1]
  O0R49_18720 [WAT80533.1]
PL1
  O0R49_19120 [WAT80610.1]
PL9
  O0R49_19045 [WAT80595.1]
CE4
  O0R49_17140 [WAT80229.1]
  O0R49_00960 (PdaB) [WAT80986.1]
  O0R49_12735 [WAT79419.1]
  O0R49_03940 (PdaA) [WAT81534.1]
  O0R49_08575 [WAT82393.1]
  O0R49_12685 [WAT79411.1]
CE7
  O0R49_01910 [WAT81159.1]
CE8
  O0R49_09945 [WAT82651.1]
CE9
  O0R49_17330 (NagA) [WAT80264.1]
CE12
  O0R49_04065 [WAT81558.1]
CE14
  O0R49_11065 (Bshb1) [WAT79103.1]
CBM50
  O0R49_13635 [WAT79589.1]
  O0R49_11375 [WAT79164.1]
  O0R49_07145 [WAT82124.1]
  O0R49_15555 [WAT79931.1]
  O0R49_06410 [WAT81982.1]
  O0R49_13250 (SafA) [WAT79516.1]
  O0R49_11340 [WAT79158.1]
  O0R49_13850 [WAT79625.1]
CBM50+CBM50
  O0R49_04755 [WAT81670.1]
  O0R49_10170 [WAT78934.1]
CBM50+CBM50+CBM50+CBM50
  O0R49_10255 [WAT78950.1]
CBM50+CBM50+GH18
  O0R49_00120 [WAT80847.1]